# Taurine and hypotaurine metabolism - Luteibacter aegosomatis
KEGG pathway laeg00430
Organism: Luteibacter aegosomatis (Prokaryotes > Bacteria > other Gammaproteobacteria > Luteibacter)
Projected from a reference pathway through KEGG orthologs, so not all of it need apply to this organism.
Only part of this genome's gene assignments is listed here.
Class: Metabolism > Metabolism of other amino acids

Reactions:
Acetyl phosphate <=> Acetate. ATP + Acetate <=> ADP + Acetyl phosphate (R00315, EC 2.7.2.1). Catalysed by acetate kinase: L2Y94_09480.
L-Glutamate => 2-Oxoglutarate. L-Glutamate + NAD+ + H2O <=> 2-Oxoglutarate + Ammonia + NADH + H+ (R00243, EC 1.4.1.2). Catalysed by glutamate dehydrogenase: L2Y94_06965.
Taurine => 5-L-Glutamyl-taurine. (5-L-Glutamyl)-peptide + Taurine <=> Peptide + 5-L-Glutamyl-taurine (R01687, EC 2.3.2.2). Catalysed by gamma-glutamyltranspeptidase / glutathione hydrolase: ggt (L2Y94_05860).
L-Alanine <=> Pyruvate. L-Alanine + NAD+ + H2O <=> Pyruvate + Ammonia + NADH + H+ (R00396, EC 1.4.1.1). Catalysed by alanine dehydrogenase: ald (L2Y94_13550).

Modules complete in this genome:
Phosphate acetyltransferase-acetate kinase pathway, acetyl-CoA => acetate (M00579)
